Organism: Oryza sativa japonica Nipponbare
Source: RiceCyc 3.0 (computationally predicted pathway/genome database)

Reaction steps:
1. L-cysteine + L-glutamate + ATP => L-γ-glutamylcysteine + phosphate + ADP (EC 6.3.2.2)
   enzyme: glutamate-cysteine ligase, encoded by LOC_Os07g27790.1 (LOC_OS07G27790.1), LOC_Os05g03820.1 (LOC_OS05G03820.1)
2. glycine + L-γ-glutamylcysteine + ATP => glutathione + phosphate + ADP (EC 6.3.2.3)
   enzyme: glutathione synthase, encoded by LOC_Os12g16200.1 (LOC_OS12G16200.1), LOC_Os12g34380.1 (LOC_OS12G34380.1), LOC_Os11g42350.1 (LOC_OS11G42350.1)
3. a standard α amino acid + glutathione => (5-L-glutamyl)-L-amino acid + Cys-Gly (EC 2.3.2.2)
   enzyme: homeobox protein GLABRA2, putative, expressed, encoded by LOC_Os08g08820.1 (LOC_OS08G08820.1)
   enzyme: uclacyanin-2 precursor, putative, expressed, encoded by LOC_Os07g01440.1 (LOC_OS07G01440.1)
   enzyme: 2-oxoglutarate decarboxylase, encoded by LOC_Os07g46970.1 (LOC_OS07G46970.1)
   enzyme: protein-tyrosine phosphatase mitochondrial 1, mitochondrial precursor, putative, expressed, encoded by LOC_Os06g05870.1 (LOC_OS06G05870.1)
   enzyme: hydrolase, encoded by LOC_Os01g45450.1 (LOC_OS01G45450.1)
   enzyme: plastidic ATP/ADP-transporter, putative, expressed, encoded by LOC_Os01g45910.1 (LOC_OS01G45910.1)
   enzyme: polygalacturonase, encoded by LOC_Os06g40880.1 (LOC_OS06G40880.1)
   enzyme: fasciclin-like arabinogalactan protein 8 precursor, putative, expressed, encoded by LOC_Os06g44660.1 (LOC_OS06G44660.1)
   enzyme: expressed protein, encoded by LOC_Os05g05580.1 (LOC_OS05G05580.1), LOC_Os01g50040.1 (LOC_OS01G50040.1), LOC_Os04g34570.1 (LOC_OS04G34570.1), LOC_Os03g23940.1 (LOC_OS03G23940.1), LOC_Os01g12640.1 (LOC_OS01G12640.1), LOC_Os10g06680.1 (LOC_OS10G06680.1)
   enzyme: proline-rich protein, putative, expressed, encoded by LOC_Os05g07730.1 (LOC_OS05G07730.1)
   enzyme: purine permease, putative, expressed, encoded by LOC_Os05g48300.1 (LOC_OS05G48300.1)
   enzyme: pepsin A, putative, expressed, encoded by LOC_Os05g48330.1 (LOC_OS05G48330.1)
   enzyme: gamma-glutamyltransferase, encoded by LOC_Os04g38450.1 (LOC_OS04G38450.1), LOC_Os01g05810.1 (LOC_OS01G05810.1), LOC_Os01g05820.1 (LOC_OS01G05820.1)
   enzyme: gibberellin 2-beta-dioxygenase, encoded by LOC_Os01g55240.1 (LOC_OS01G55240.1)
   enzyme: toluene ABC transporter, ATP-binding protein, putative, expressed, encoded by LOC_Os03g46740.1 (LOC_OS03G46740.1)
   enzyme: xylulokinase, encoded by LOC_Os02g08130.1 (LOC_OS02G08130.1)
   enzyme: protein binding protein, putative, expressed, encoded by LOC_Os02g52910.1 (LOC_OS02G52910.1)
   enzyme: OsWRKY79 - Superfamily of rice TFs having WRKY and zinc finger domains, expressed, encoded by LOC_Os01g08710.1 (LOC_OS01G08710.1)
   enzyme: peptide-N4-asparagine amidase A, putative, encoded by LOC_Os01g10960.1 (LOC_OS01G10960.1)
   enzyme: pentatricopeptide repeat protein PPR986-12, putative, expressed, encoded by LOC_Os12g15460.1 (LOC_OS12G15460.1)
   enzyme: retrotransposon protein, putative, unclassified, encoded by LOC_Os11g21860.1 (LOC_OS11G21860.1)
4. (5-L-glutamyl)-L-amino acid => L-2-amino-acid + 5-oxoproline (EC 2.3.2.4)
   no enzyme is linked to this step in the database
5. Cys-Gly + H2O => L-cysteine + glycine (EC 3.4.11.2)
   enzyme: puromycin-sensitive aminopeptidase, putative, expressed, encoded by LOC_Os09g19790.1 (LOC_OS09G19790.1), LOC_Os08g30810.1 (LOC_OS08G30810.1), LOC_Os02g12650.1 (LOC_OS02G12650.1)
   enzyme: puromycin-sensitive aminopeptidase, putative, encoded by LOC_Os09g19800.1 (LOC_OS09G19800.1)
   enzyme: aminopeptidase N, putative, expressed, encoded by LOC_Os08g44860.1 (LOC_OS08G44860.1)
   enzyme: leukotriene A-4 hydrolase, putative, expressed, encoded by LOC_Os03g60460.1 (LOC_OS03G60460.1)
   follows step 3
6. 5-oxoproline + 2 H2O + ATP => L-glutamate + phosphate + ADP (EC 3.5.2.9)
   no enzyme is linked to this step in the database

Genes (39): LOC_Os07g27790.1, LOC_Os05g03820.1, LOC_Os12g16200.1, LOC_Os12g34380.1, LOC_Os11g42350.1, LOC_Os08g08820.1, LOC_Os07g01440.1, LOC_Os07g46970.1, LOC_Os06g05870.1, LOC_Os01g45450.1, LOC_Os01g45910.1, LOC_Os06g40880.1, LOC_Os06g44660.1, LOC_Os05g05580.1, LOC_Os05g07730.1, LOC_Os01g50040.1, LOC_Os05g48300.1, LOC_Os05g48330.1, LOC_Os04g34570.1, LOC_Os04g38450.1, LOC_Os01g55240.1, LOC_Os03g23940.1, LOC_Os03g46740.1, LOC_Os02g08130.1, LOC_Os02g52910.1, LOC_Os01g05810.1, LOC_Os01g05820.1, LOC_Os01g08710.1, LOC_Os01g10960.1, LOC_Os01g12640.1, LOC_Os12g15460.1, LOC_Os11g21860.1, LOC_Os10g06680.1, LOC_Os09g19790.1, LOC_Os09g19800.1, LOC_Os08g30810.1, LOC_Os08g44860.1, LOC_Os03g60460.1, LOC_Os02g12650.1

Pathway name: γ-glutamyl cycle

Identifier: PWY-4041
Synonyms: glutathione metabolism
Pathway class: Reductant Biosynthesis
Sub-pathways: glutathione biosynthesis
Expected taxonomic range: Metazoa; Fungi; Bacteria
Evidence: computational
